A KEGG organism pathway
Organism: Sphingomonas qomolangmaensis (Prokaryotes > Bacteria > Alphaproteobacteria > Sphingomonas)
Derived from the reference map by orthology, which does not show that the pathway is active here.

Reactions:
- Chloroacetaldehyde => Chloroacetic acid. Chloroacetaldehyde + NAD+ + H2O <=> Chloroacetic acid + NADH + H+ (R05286, EC 1.2.1.3). Catalysed by aldehyde dehydrogenase (NAD+): NMP03_09505.
- trans-3-Chloro-2-propene-1-ol => trans-3-Chloroallyl aldehyde. trans-3-Chloro-2-propene-1-ol + NAD+ <=> trans-3-Chloroallyl aldehyde + NADH + H+ (R05233, EC 1.1.1.1). Catalysed by S-(hydroxymethyl)glutathione dehydrogenase / alcohol dehydrogenase: NMP03_04875, NMP03_05920.
- trans-3-Chloroallyl aldehyde => trans-3-Chloroacrylic acid. trans-3-Chloroallyl aldehyde + H2O <=> trans-3-Chloroacrylic acid + 2 H+ (R05237, EC 1.2.1.3). Catalysed by aldehyde dehydrogenase (NAD+): NMP03_09505.
- cis-3-Chloro-2-propene-1-ol => cis-3-Chloroallyl aldehyde. cis-3-Chloro-2-propene-1-ol + NAD+ <=> cis-3-Chloroallyl aldehyde + NADH + H+ (R05234, EC 1.1.1.1). Catalysed by S-(hydroxymethyl)glutathione dehydrogenase / alcohol dehydrogenase: NMP03_04875, NMP03_05920.
- cis-3-Chloroallyl aldehyde => cis-3-Chloroacrylic acid. cis-3-Chloroallyl aldehyde + H2O <=> cis-3-Chloroacrylic acid + 2 H+ (R05238, EC 1.2.1.3). Catalysed by aldehyde dehydrogenase (NAD+): NMP03_09505.

The pathway described above: Chloroalkane and chloroalkene degradation - Sphingomonas qomolangmaensis
KEGG pathway sqo00625
Class: Metabolism > Xenobiotics biodegradation and metabolism
